AMP biosynthesis via de novo pathway in Lophiotrema nucula

Class: Purine metabolism. Proteins placed by automatic annotation (unreviewed entries).

Sub-pathway: AMP from IMP
Step 1 of 2: adenylosuccinate synthase (EC 6.3.4.4). Genes: BDV96DRAFT_639836 (A0A6A5ZQL3)
  IMP + L-aspartate + GTP = N(6)-(1,2-dicarboxyethyl)-AMP + GDP + phosphate + 2 H(+) [RHEA:15753]
Step 2 of 2: adenylosuccinate lyase (EC 4.3.2.2). Genes: BDV96DRAFT_489039 (A0A6A5ZEY3)
  (2S)-2-[5-amino-1-(5-phospho-beta-D-ribosyl)imidazole-4-carboxamido]succinate = 5-amino-1-(5-phospho-beta-D-ribosyl)imidazole-4-carboxamide + fumarate [RHEA:23920]
  N(6)-(1,2-dicarboxyethyl)-AMP = fumarate + AMP [RHEA:16853]
